NAD(+) biosynthesis in Penicillium coprophilum

Class: Cofactor biosynthesis. Proteins placed by automatic annotation (unreviewed entries).

Sub-pathway: nicotinate D-ribonucleotide from nicotinate
Step 1 of 1: nicotinate phosphoribosyltransferase (EC 6.3.4.21). Genes: PENCOP_c014G08328 (A0A1V6UBC6)
  5-phospho-alpha-D-ribose 1-diphosphate + nicotinate + ATP + H2O = nicotinate beta-D-ribonucleotide + ADP + phosphate + diphosphate [RHEA:36163]

Sub-pathway: quinolinate from L-kynurenine
Step 1 of 3: kynurenine 3-monooxygenase (EC 1.14.13.9). Genes: BNA4 (PENCOP_c001G08652, A0A1V6V955)
  L-kynurenine + NADPH + O2 + H(+) = 3-hydroxy-L-kynurenine + NADP(+) + H2O [RHEA:20545]
Step 2 of 3: kynureninase (EC 3.7.1.3). Genes: BNA5 (PENCOP_c004G00406, A0A1V6UUE1), BNA5 (PENCOP_c001G08987, A0A1V6V667)
  3-hydroxy-L-kynurenine + H2O = 3-hydroxyanthranilate + L-alanine + H(+) [RHEA:25143]
  L-kynurenine + H2O = anthranilate + L-alanine + H(+) [RHEA:16813]
Step 3 of 3: 3-hydroxyanthranilate 3,4-dioxygenase (EC 1.13.11.6). Genes: BNA1 (PENCOP_c017G01078, A0A1V6U9L2)
  3-hydroxyanthranilate + O2 = (2Z,4Z)-2-amino-3-carboxymuconate 6-semialdehyde [RHEA:17953]

Sub-pathway: nicotinate D-ribonucleotide from quinolinate
Step 1 of 1: nicotinate-nucleotide diphosphorylase (carboxylating) (EC 2.4.2.19). Genes: PENCOP_c010G08818 (A0A1V6UFQ7)
  nicotinate beta-D-ribonucleotide + CO2 + diphosphate = quinolinate + 5-phospho-alpha-D-ribose 1-diphosphate + 2 H(+) [RHEA:12733]

Sub-pathway: deamido-NAD(+) from nicotinate D-ribonucleotide
Step 1 of 1: nicotinate-nucleotide adenylyltransferase (EC 2.7.7.18); nicotinamide-nucleotide adenylyltransferase (EC 2.7.7.1). Genes: PENCOP_c001G07169 (A0A1V6V5J8)
  nicotinate beta-D-ribonucleotide + ATP + H(+) = deamido-NAD(+) + diphosphate [RHEA:22860]
  beta-nicotinamide D-ribonucleotide + ATP + H(+) = diphosphate + NAD(+) [RHEA:21360]

Sub-pathway: NAD(+) from deamido-NAD(+) (L-Gln route)
Step 1 of 1: NAD(+) synthase (glutamine-hydrolyzing) (EC 6.3.5.1). Genes: PENCOP_c013G06117 (A0A1V6UAJ8)
  deamido-NAD(+) + L-glutamine + ATP + H2O = L-glutamate + AMP + diphosphate + NAD(+) + H(+) [RHEA:24384]
